One subsystem of EMBL GEMs Friedmanniella sagamiharensis DSM 21743, a genome-scale metabolic model of Friedmanniella sagamiharensis DSM 21743: 94 reactions and 87 genes.
The model file names no subsystems; reactions are grouped by the subsystem or pathway that their identifiers have in BiGG, VMH, KEGG or MetaCyc, so a group may be only a fragment of its pathway.

reaction | equation | compartment | EC | gene rule | PMID
2-dehydro-D-gluconate reductase (NADH) | H+ + NADH + 2-Dehydro-D-gluconate → D-Gluconate + NAD+ | cytosol | - | WP_091080108.1 | -
5-dehydro-D-gluconate reductase | 5-Dehydro-D-gluconate + H+ + NADPH ⇌ D-Gluconate + NADP+ | cytosol | 1.1.1.69 | WP_091078385.1 | -
Gluconokinase | ATP + D-Gluconate → 6-Phospho-D-gluconate + ADP + H+ | cytosol | 2.7.1.12 | WP_091080951.1 | -
2-dehydro-D-gluconate reductase (NADPH) | H+ + NADPH + 2-Dehydro-D-gluconate → D-Gluconate + NADP+ | cytosol | 1.1.1.215 | WP_091080108.1 | -
2hh24dd hydratase | H2O + 2-Hydroxyhepta-2-4-dienedioate → 2,4-Dihydroxyhept-2-enedioate | cytosol | - | WP_091074197.1 | -
2,4-dihydroxyhept-2-ene-1,7-dioic acid aldolase | 2,4-Dihydroxyhept-2-enedioate → Pyruvate + Succinic semialdehyde | cytosol | 4.1.2.52 | WP_091079049.1 | -
Adenosine hydrolase | Adenosine + H2O → Adenine + D-Ribose | cytosol | 3.2.2.8 | WP_091075466.1 | -
Ribokinase | ATP + D-Ribose → ADP + H+ + Alpha-D-Ribose 5-phosphate | cytosol | 2.7.1.15 | WP_091075275.1 | -
N-acetylglucosamine-6-phosphate deacetylase | N-Acetyl-D-glucosamine 6-phosphate + H2O → Acetate + D-Glucosamine 6-phosphate | cytosol | 3.5.1.25 | WP_091077428.1 | -
Glucosamine-6-phosphate deaminase | D-Glucosamine 6-phosphate + H2O → D-Fructose 6-phosphate + Ammonium | cytosol | 3.5.99.6 | WP_091072771.1 or WP_091077439.1 | -
Mannose-6-phosphate isomerase | D-Mannose 6-phosphate ⇌ D-Fructose 6-phosphate | cytosol | 5.3.1.8 | WP_091072106.1 or WP_091073029.1 | -
Alcohol dehydrogenase (methanol) | Methanol + NAD+ ⇌ Formaldehyde + H+ + NADH | cytosol | 1.1.1.244 | WP_091075031.1 | -
Alcohol dehydrogenase (glycerol) | D-Glyceraldehyde + H+ + NADH ⇌ Glycerol + NAD+ | cytosol | 1.1.1.72 | WP_091080191.1 | -
Glycerol kinase | ATP + Glycerol → ADP + Glycerol 3-phosphate + H+ | cytosol | 2.7.1.30 | WP_091077965.1 or WP_091079960.1 | -
Glycerol-3-phosphatase | Glycerol 3-phosphate + H2O → Glycerol + Phosphate | cytosol | 3.1.3.21 | WP_091077256.1 | -
Aldehyde dehydrogenase (phenylacetaldehyde, NAD) | H2O + NAD+ + Phenylacetaldehyde ⇌ 2 H+ + NADH + Phenylacetic acid | cytosol | 1.2.1.5 | WP_091077401.1 | -
Aldehyde dehydrogenase (propanal, NADP) | H2O + NADP+ + Propanal → 2 H+ + NADPH + Propionate (n-C3:0) | cytosol | - | WP_091074049.1 | -
Aldehyde dehydrogenase (butanal, NAD) | Butanal + H2O + NAD+ → Butyrate (n-C4:0) + 2 H+ + NADH | cytosol | - | WP_091072598.1 | -
Allantoate amidohydrolase | Allantoate + 2 H+ + 2 H2O → CO2 + 2 Ammonium + (-)-Ureidoglycolate | cytosol | 3.5.3.9 | - | -
L-arabinose isomerase | L-Arabinose ⇌ L-Ribulose | cytosol | 5.3.1.4 | WP_091073205.1 | -
L-ribulokinase (L-ribulose) | ATP + L-Ribulose → ADP + H+ + L-Ribulose 5-phosphate | cytosol | 2.7.1.16 | WP_091073209.1 or WP_091076631.1 | -
L-ribulose-phosphate 4-epimerase | L-Ribulose 5-phosphate ⇌ D-Xylulose 5-phosphate | cytosol | 5.1.3.4 | WP_091073204.1 | -
Arginine deiminase | L-Arginine + H2O → L-Citrulline + Ammonium | cytosol | 3.5.3.6 | WP_091080743.1 or WP_091080921.1 | -
6-phospho-beta-glucosidase | H2O + 6pgg c → D-Glucose 6-phosphate + D-Glucose | cytosol | - | WP_091072773.1 | -
Phosphoglucomutase | D-Glucose 1-phosphate ⇌ D-Glucose 6-phosphate | cytosol | 5.4.2.5 | WP_091077256.1 or WP_091079775.1 | -
Alpha,alpha-trehalose-phosphate synthase (UDP-forming) | D-Glucose 6-phosphate + UDPglucose → H+ + Alpha,alpha'-Trehalose 6-phosphate + UDP | cytosol | 2.4.1.15 | WP_091074365.1 | -
Trehalose-6-phosphate hydrolase | H2O + Alpha,alpha'-Trehalose 6-phosphate → D-Glucose 6-phosphate + D-Glucose | cytosol | 3.2.1.93 | WP_091078228.1 or WP_091079771.1 | -
Xylose isomerase | D-Glucose ⇌ D-Fructose | cytosol | 5.3.1.5 | WP_091074475.1 | -
Hexokinase (D-fructose:ATP) | ATP + D-Fructose → ADP + D-Fructose 6-phosphate + H+ | cytosol | 2.7.1.4 | WP_091074332.1 or WP_091079450.1 | -
Trehalose-phosphatase | H2O + Alpha,alpha'-Trehalose 6-phosphate → Phosphate + Trehalose | cytosol | 3.1.3.12 | WP_091074364.1 | -
Maltose trehalose isomerase | Trehalose ⇌ Maltose | cytosol | 5.4.99.16 | WP_091078925.1 | -
Amylomaltase (maltotriose) | Maltose + Maltotriose → D-Glucose + Maltotetraose | cytosol | 2.4.1.25 | WP_091080161.1 | -
Amylomaltase (maltotetraose) | Maltose + Maltotetraose → D-Glucose + Maltopentaose | cytosol | 2.4.1.25 | WP_091080161.1 | -
Amylomaltase (maltopentaose) | Maltose + Maltopentaose → D-Glucose + Maltohexaose | cytosol | 2.4.1.25 | WP_091080161.1 | -
Amylomaltase (maltohexaose) | Maltose + Maltohexaose → D-Glucose + Maltoheptaose | cytosol | 2.4.1.25 | WP_091080161.1 | -
Maltodextrin glucosidase (maltoheptaose) | H2O + Maltoheptaose → D-Glucose + Maltohexaose | cytosol | 3.2.1.20 | WP_091078228.1 or WP_091078936.1 | -
Maltodextrin glucosidase (maltohexaose) | H2O + Maltohexaose → D-Glucose + Maltopentaose | cytosol | 3.2.1.20 | WP_091078228.1 or WP_091078936.1 | -
Maltodextrin glucosidase (maltopentaose) | H2O + Maltopentaose → D-Glucose + Maltotetraose | cytosol | 3.2.1.74 | WP_091078228.1 or WP_091078936.1 | -
Maltodextrin glucosidase (maltotetraose) | H2O + Maltotetraose → D-Glucose + Maltotriose | cytosol | - | WP_091077951.1 or WP_091078228.1 or WP_091078936.1 | -
Maltodextrin glucosidase (maltotriose) | H2O + Maltotriose → D-Glucose + Maltose | cytosol | 3.2.1.20 | WP_091077951.1 or WP_091078228.1 or WP_091078936.1 | -
3,5-cyclic-nucleotide phosphodiesterase | H2O + Cyclic diguanosine monophosphate → H+ + 5-Phosphoguanylyl(3->5)guanosine | cytosol | - | WP_091073377.1 or WP_091075700.1 or WP_091077551.1 or WP_091077554.1 | -
Cytidine hydrolase | Cytidine + H2O → Cytosine + D-Ribose | cytosol | 3.2.2.8 | WP_091073676.1 or WP_091075466.1 | -
Beta-fructofuranosidase | H2O + Sucrose 6-phosphate → D-Fructose + D-Glucose 6-phosphate | cytosol | 3.2.1.26 | WP_091076115.1 | -
Formyl-CoA Transferase | Formyl-CoA + Oxalate ⇌ Formate + Oxalyl-CoA | cytosol | 2.8.3.16 | WP_091074195.1 | -
Galactarate dehydratase | D-Galactarate → 5-Dehydro-4-deoxy-D-glucarate + H2O | cytosol | 4.2.1.42 | - | -
5-dehydro-4-deoxyglucarate aldolase | 5-Dehydro-4-deoxy-D-glucarate → 2-Hydroxy-3-oxopropanoate + Pyruvate | cytosol | 4.1.2.20 | WP_091078030.1 | -
Hydroxypyruvate isomerase | Hydroxypyruvate ⇌ 2-Hydroxy-3-oxopropanoate | cytosol | 5.3.1.22 | WP_091079866.1 | -
Tartronate semialdehyde reductase | 2-Hydroxy-3-oxopropanoate + H+ + NADH ⇌ (R)-Glycerate + NAD+ | cytosol | 1.1.1.60 | - | -
L-galactonate oxidoreductase | L-Galactonate + NAD+ → H+ + NADH + D-Tagaturonate | cytosol | 1.1.1. | WP_091074328.1 or WP_091080203.1 | -
Glucuronate isomerase (D-galacturonate) | D-Galacturonate ⇌ D-Tagaturonate | cytosol | 5.3.1.12 | - | -
A-galactosidase (melibiose) | H2O + Melibiose → D-Galactose + D-Glucose | cytosol | 3.2.1.22 | WP_091074887.1 or WP_091077786.1 or WP_091078936.1 | -
Galactokinase | ATP + D-Galactose ⇌ ADP + Alpha-D-Galactose 1-phosphate + H+ | cytosol | 2.7.1.6 | WP_091079825.1 | -
UDPglucose--hexose-1-phosphate uridylyltransferase | Alpha-D-Galactose 1-phosphate + UDPglucose ⇌ D-Glucose 1-phosphate + UDPgalactose | cytosol | 2.7.7.12 | - | -
UDPglucose 4-epimerase | UDPglucose ⇌ UDPgalactose | cytosol | 5.1.3.2 | WP_091073329.1 or WP_091073365.1 or WP_091077509.1 or WP_091078706.1 | -
Galactitol-1-phosphate dehydrogenase | Galactitol 1-phosphate + NAD+ ⇌ H+ + NADH + D-Tagatose 6-phosphate | cytosol | 1.1.1.251, 1.1.1. | WP_091073687.1 or WP_091079739.1 | -
Phosphofructokinase | ATP + D-Tagatose 6-phosphate → ADP + H+ + D-Tagatose 1,6-biphosphate | cytosol | 2.7.1.56 | WP_091077790.1 | -
Tagatose-bisphosphate aldolase | D-Tagatose 1,6-biphosphate ⇌ Dihydroxyacetone phosphate + Glyceraldehyde 3-phosphate | cytosol | 4.1.2.40 | - | -
Rhamnulose-1-phosphate aldolase | L-Rhamnulose 1-phosphate ⇌ Dihydroxyacetone phosphate + L-Lactaldehyde | cytosol | 4.1.2.19 | - | -
Lactaldehyde dehydrogenase | H2O + L-Lactaldehyde + NAD+ → 2 H+ + L-Lactate + NADH | cytosol | 1.2.1.22 | WP_091072598.1 or WP_091074049.1 | -
Lacaldehyde reductase (S-propane-1,2-diol forming) | H+ + L-Lactaldehyde + NADH ⇌ (S)-Propane-1,2-diol + NAD+ | cytosol | 1.1.1.77 | - | -
Glucuronate isomerase (D-glucuronate) | D-Glucuronate ⇌ D-Fructuronate | cytosol | 5.3.1.12 | - | -
Mannonate oxidoreductase | D-Mannonate + NAD+ ⇌ D-Fructuronate + H+ + NADH | cytosol | 1.1.1.57 | WP_091073104.1 | -
Hydroxypyruvate reductase (NADH) | H+ + Hydroxypyruvate + NADH → (R)-Glycerate + NAD+ | cytosol | 1.1.1.81 | WP_091080108.1 | -
Hydroxypyruvate reductase (NADPH) | H+ + Hydroxypyruvate + NADPH → (R)-Glycerate + NADP+ | cytosol | 1.1.1.81 | WP_091080108.1 | -
Acetyl-CoA:hexanoate-CoA transferase | Acetyl-CoA + Hexanoate (n-C6:0) → Acetate + Hexanoyl-CoA (n-C6:0CoA) | cytosol | 2.8.3.8 | - | -
L-idonate 5-dehydrogenase | 5-Dehydro-D-gluconate + H+ + NADH ⇌ L-Idonate + NAD+ | cytosol | 1.1.1.366 | WP_091073276.1 | -
L-indonate 5-dehydrogenase (NADP) | 5-Dehydro-D-gluconate + H+ + NADPH → L-Idonate + NADP+ | cytosol | 1.1.1.264 | WP_091073276.1 | -
Ketoinositol reductase | Myo-Inositol + NADP+ ⇌ H+ + NADPH + 2-Inosose | cytosol | - | WP_091074323.1 or WP_091076041.1 | -
B-galactosidase | H2O + Lactose → D-Galactose + D-Glucose | cytosol | 3.2.1.23 | WP_091074277.1 or WP_091077496.1 or WP_091081174.1 | -
B-galactosidase | H2O + Lactose → D-Galactose + D-Glucose | periplasm | 3.2.1.23 | WP_091077496.1 | -
Methylmalonyl-CoA mutase | Succinyl-CoA → (R)-Methylmalonyl-CoA | cytosol | 5.4.99.2 | WP_091072494.1 and WP_091072548.1 | -
Methylmalonyl-CoA epimerase | (R)-Methylmalonyl-CoA ⇌ (S)-Methylmalonyl-CoA | cytosol | 5.1.99.1 | WP_091074225.1 or WP_091079783.1 | -
D-mannonate hydrolyase | D-Mannonate → 2-Dehydro-3-deoxy-D-gluconate + H2O | cytosol | 4.2.1.8 | - | -
2-dehydro-3-deoxygluconokinase | 2-Dehydro-3-deoxy-D-gluconate + ATP → 2-Dehydro-3-deoxy-D-gluconate 6-phosphate + ADP + H+ | cytosol | 2.7.1.45 | WP_091075159.1 | -
Phosphoglycolate phosphatase | 2-Phosphoglycolate + H2O → Glycolate + Phosphate | cytosol | 3.1.3.18 | WP_091073241.1 or WP_091074500.1 or WP_091080384.1 | -
Glycolate oxidase | Glycolate + Ubiquinone-8 → Glyoxylate + Ubiquinol-8 | cytosol | - | WP_091079687.1 | -
Glycolate oxidase | Glycolate + Menaquinone 8 → Glyoxylate + Menaquinol 8 | cytosol | - | WP_091079687.1 | -
Glycolate oxidase | 2-Demethylmenaquinone 8 + Glycolate → 2-Demethylmenaquinol 8 + Glyoxylate | cytosol | - | WP_091079687.1 | -
Phosphomannomutase | D-Mannose 1-phosphate ⇌ D-Mannose 6-phosphate | cytosol | 5.4.2.8 | WP_091072369.1 or WP_091072626.1 or WP_091073056.1 | -
Mannose 6-phosphate phosphatase | H2O + D-Mannose 6-phosphate → D-Mannose + Phosphate | cytosol | - | WP_091079400.1 | -
Pyruvate synthase | 2-Oxobutanoate + CoA + Ferredoxin (oxidized form 4:2) ⇌ CO2 + H+ + Propanoyl-CoA + Ferredoxin (reduced form 4:2) | cytosol | - | - | -
3-methyl-2-oxobutanoate dehydrogenase (ferredoxin) | 3-Methyl-2-oxobutanoate + CoA + Ferredoxin (oxidized form 4:2) ⇌ CO2 + H+ + Isobutyryl-CoA + Ferredoxin (reduced form 4:2) | cytosol | - | - | -
Phosphopentomutase 2 (deoxyribose) | 2-Deoxy-D-ribose 1-phosphate ⇌ 2-Deoxy-D-ribose 5-phosphate | cytosol | 5.4.2.7 | - | -
Deoxyribose-phosphate aldolase | 2-Deoxy-D-ribose 5-phosphate → Acetaldehyde + Glyceraldehyde 3-phosphate | cytosol | 4.1.2.4 | WP_091072602.1 | -
Aldehyde dehydrogenase (acetaldehyde, NAD) | Acetaldehyde + H2O + NAD+ → Acetate + 2 H+ + NADH | cytosol | 1.2.1.5 | WP_091072598.1 or WP_091074049.1 or WP_091074671.1 | -
Aldehyde dehydrogenase (acetaldehyde, NADP) | Acetaldehyde + H2O + NADP+ → Acetate + 2 H+ + NADPH | cytosol | 1.2.1.5 | WP_091074049.1 | -
L-rhamnose isomerase | L-Rhamnose ⇌ L-Rhamnulose | cytosol | 5.3.1.14 | WP_091073312.1 | -
Rhamnulokinase | ATP + L-Rhamnulose → ADP + H+ + L-Rhamnulose 1-phosphate | cytosol | 2.7.1.5 | WP_091073314.1 | -
Sucrose hydrolyzing enzyme | H2O + Sucrose → D-Fructose + D-Glucose | cytosol | 3.2.1.48 | WP_091076115.1 or WP_091078228.1 | -
D Tagatose 1 phosphate kinase | ATP + D-Tagatose-1-phosphate → ADP + H+ + D-Tagatose 1,6-biphosphate | cytosol | - | WP_091077790.1 | -
Taurine dioxygenase | 2-Oxoglutarate + O2 + Taurine → Aminoacetaldehyde + CO2 + H+ + Sulfite + Succinate | cytosol | 1.14.11.17 | WP_091073242.1 | -
Uridine hydrolase | H2O + Uridine → D-Ribose + Uracil | cytosol | 3.2.2.3 | WP_091073676.1 or WP_091075466.1 | -
Xylose isomerase | D-Xylose ⇌ D-Xylulose | cytosol | 5.3.1.5 | WP_091074475.1 | -
Xylulokinase | ATP + D-Xylulose → ADP + H+ + D-Xylulose 5-phosphate | cytosol | 2.7.1.17 | WP_091073475.1 or WP_091074499.1 or WP_091076631.1 | -

Subsystem: Alternate Carbon Metabolism